# Autophagy - other - Mesocricetus auratus (golden hamster)
KEGG pathway maua04136
Organism: Mesocricetus auratus (golden hamster) (Eukaryotes > Animals > Mammals > Rodents)
Genes are placed on KEGG's reference pathway by orthology. The organism may not use every step.
Class: Cellular Processes > Transport and catabolism

Interactions and regulation (reference wiring, genes placed by orthology):
- Key: -> activation, -| inhibition, => induced expression, =| repressed expression, --- binding, -+- dissociation, ..> indirect effect, -/- lost interaction, ... state change.
- Rptor --- Mtor
- Mtor --- Mlst8
- the complex of Rptor + Mtor + Mlst8 -| the complex of Ulk2 + Atg13 + Atg101 (phosphorylation)
- the complex of Rptor + Mtor + Mlst8 -> Igbp1/101830695 [IGBP1]/101833652 [IGBP1]
- Igbp1/101830695 [IGBP1]/101833652 [IGBP1] -> Ppp2ca/Ppp2cb
- Ppp2ca/Ppp2cb -| the complex of Ulk2 + Atg13 + Atg101 (dephosphorylation)
- Ulk2 -> Atg13
- Atg13 --- Atg101
- Pik3c3 -> 1-Phosphatidyl-D-myo-inositol (phosphorylation)
- Atg10 -> Atg12
- Atg5 --- Atg12
- Atg16l1 --- the complex of Atg12 + Atg5
- the complex of Atg16l1 + Atg12 + Atg5 -> Gabarapl1/Gabarap/Gabarapl2 (indirect effect)
- the complex of Atg16l1 + Atg12 + Atg5 -> Atg3/101833098 [ATG3]
- Atg3/101833098 [ATG3] -> Gabarapl1/Gabarap/Gabarapl2
- Atg4d group (Atg4d, Atg4b, Atg4c, Atg4a) -> Gabarapl1/Gabarap/Gabarapl2
- Atg4d group -| the complex of Gabarapl1/Gabarap/Gabarapl2 + Phosphatidylethanolamine
- Atg7 -> Atg12; Gabarapl1/Gabarap/Gabarapl2

Genes:
- Pik3c3 (101833643): phosphatidylinositol 3-kinase catalytic subunit type 3 [K00914; EC 2.7.1.137]
- Ppp2ca (101823886): serine/threonine-protein phosphatase 2A catalytic subunit alpha isoform [K04382; EC 3.1.3.16]
- Ppp2cb (101842848): serine/threonine-protein phosphatase 2A catalytic subunit beta isoform [K04382; EC 3.1.3.16]
- Mtor (101835701): serine/threonine-protein kinase mTOR isoform X1 [K07203; EC 2.7.11.1]
- Rptor (101840453): regulatory-associated protein of mTOR [K07204]
- Mlst8 (101831693): target of rapamycin complex subunit LST8 isoform X1 [K08266]
- Ulk2 (101833225): serine/threonine-protein kinase ULK2 isoform X1 [K08269; EC 2.7.11.1]
- Atg13 (101840225): autophagy-related protein 13 isoform X1 [K08331]
- Pik3r4 (101842524): phosphoinositide 3-kinase regulatory subunit 4 [K08333; EC 2.7.11.1]
- Becn1 (101828265): beclin-1 isoform X1 [K08334]
- Atg12 (101832093): ubiquitin-like protein ATG12 isoform X1 [K08336]
- Atg7 (101823780): ubiquitin-like modifier-activating enzyme ATG7 isoform X1 [K08337]
- Atg5 (101841446): autophagy protein 5 isoform X2 [K08339]
- Gabarapl1 (101824138): gamma-aminobutyric acid receptor-associated protein-like 1 [K08341]
- Gabarap (101826430): gamma-aminobutyric acid receptor-associated protein [K08341]
- Gabarapl2 (101827241): gamma-aminobutyric acid receptor-associated protein-like 2 [K08341]
- Atg4d (101831599): cysteine protease ATG4D [K08342; EC 3.4.22.-]
- Atg4b (101832470): cysteine protease ATG4B isoform X2 [K08342; EC 3.4.22.-]
- Atg4c (101834189): cysteine protease ATG4C [K08342; EC 3.4.22.-]
- Atg4a (101839154): cysteine protease ATG4A isoform X1 [K08342; EC 3.4.22.-]
- 101833098: ubiquitin-like-conjugating enzyme ATG3 [K08343]
- Atg3 (101840815): ubiquitin-like-conjugating enzyme ATG3 isoform X1 [K08343]
- Igbp1 (101825556): immunoglobulin-binding protein 1 isoform X1 [K17606]
- 101830695: immunoglobulin-binding protein 1b-like [K17606]
- 101833652: immunoglobulin-binding protein 1b [K17606]
- Atg10 (101831278): ubiquitin-like-conjugating enzyme ATG10 isoform X1 [K17888]
- Atg16l1 (101830467): autophagy-related protein 16-1 isoform X1 [K17890]
- Atg2b (101834259): autophagy-related protein 2 homolog B isoform X1 [K17906]
- Atg2a (101843806): LOW QUALITY PROTEIN: autophagy-related protein 2 homolog A [K17906]
- Atg9b (101838024): LOW QUALITY PROTEIN: autophagy-related protein 9B [K17907]
- Atg9a (106021171): autophagy-related protein 9A isoform X1 [K17907]
- Wipi2 (101823047): WD repeat domain phosphoinositide-interacting protein 2 isoform X1 [K17908]
- Wipi1 (101834537): WD repeat domain phosphoinositide-interacting protein 1 [K17908]
- Atg101 (101832512): autophagy-related protein 101 [K19730]
